A KEGG organism pathway
Organism: Salvelinus sp. IW2-2015 (Arctic char) (Eukaryotes > Animals > Fishes > other Teleostei)
Genes are placed on KEGG's reference pathway by orthology. The organism may not use every step.

Interactions and regulation (reference wiring, genes placed by orthology):
  Key: -> activation, -| inhibition, => induced expression, =| repressed expression, --- binding, -+- dissociation, ..> indirect effect, -/- lost interaction, ... state change.
  rptor/112080951 [RAPTOR] --- 112068245 [MTOR]
  112068245 [MTOR] --- mlst8
  the complex of rptor/112080951 [RAPTOR] + 112068245 [MTOR] + mlst8 -| the complex of 111960706 [ULK2]/111982639 [ULK2] + atg13/111969225 [ATG13] + 111980786 [ATG101] (phosphorylation)
  the complex of rptor/112080951 [RAPTOR] + 112068245 [MTOR] + mlst8 -> igbp1/111950627 [IGBP1]
  igbp1/111950627 [IGBP1] -> ppp2cb group (ppp2cb, 111963815 [PPP2C], 111965999 [PPP2C], 111974279 [PPP2C], 111981188 [PPP2C], 112069371 [PPP2C], 112069675 [PPP2C])
  ppp2cb group -| the complex of 111960706 [ULK2]/111982639 [ULK2] + atg13/111969225 [ATG13] + 111980786 [ATG101] (dephosphorylation)
  111960706 [ULK2]/111982639 [ULK2] -> atg13/111969225 [ATG13]
  atg13/111969225 [ATG13] --- 111980786 [ATG101]
  pik3c3/112073198 [PIK3C3] -> 1-Phosphatidyl-D-myo-inositol (phosphorylation)
  atg10 -> atg12
  atg16l1 --- atg12
  the complex of atg16l1 + atg12 -> gabarapa group (gabarapa, gabarapl2, 111954890 [GABARAP], 111958903 [GABARAP], 111960323 [GABARAP], 112075337 [GABARAP]) (indirect effect)
  the complex of atg16l1 + atg12 -> atg3
  atg3 -> gabarapa group
  atg4c group (atg4c, atg4b, 111951141 [ATG4], 111964379 [ATG4], 111981136 [ATG4], 112069615 [ATG4], 112070390 [ATG4], 112077676 [ATG4]) -> gabarapa group
  atg4c group -| the complex of gabarapa group + Phosphatidylethanolamine
  atg7 -> atg12; gabarapa group

Genes:
  pik3c3 (111953006): phosphatidylinositol 3-kinase catalytic subunit type 3 isoform X1 [K00914; EC 2.7.1.137]
  112073198: LOW QUALITY PROTEIN: phosphatidylinositol 3-kinase catalytic subunit type 3-like [K00914; EC 2.7.1.137]
  ppp2cb (111961930): serine/threonine-protein phosphatase 2A catalytic subunit beta isoform [K04382; EC 3.1.3.16]
  111963815: serine/threonine-protein phosphatase 2A catalytic subunit beta isoform [K04382; EC 3.1.3.16]
  111965999: serine/threonine-protein phosphatase 2A catalytic subunit alpha isoform [K04382; EC 3.1.3.16]
  111974279: serine/threonine-protein phosphatase 2A catalytic subunit beta isoform [K04382; EC 3.1.3.16]
  111981188: serine/threonine-protein phosphatase 2A catalytic subunit alpha isoform [K04382; EC 3.1.3.16]
  112069371: serine/threonine-protein phosphatase 2A catalytic subunit alpha isoform-like [K04382; EC 3.1.3.16]
  112069675: serine/threonine-protein phosphatase 2A catalytic subunit alpha isoform-like isoform X1 [K04382; EC 3.1.3.16]
  112068245: LOW QUALITY PROTEIN: serine/threonine-protein kinase mTOR-like [K07203; EC 2.7.11.1]
  rptor (111982470): regulatory-associated protein of mTOR [K07204]
  112080951: regulatory associated protein of mTOR [K07204]
  mlst8 (111967927): target of rapamycin complex subunit LST8 [K08266]
  111960706: LOW QUALITY PROTEIN: serine/threonine-protein kinase ULK2-like [K08269; EC 2.7.11.1]
  111982639: serine/threonine-protein kinase ULK2 isoform X1 [K08269; EC 2.7.11.1]
  111969225: autophagy-related protein 13 isoform X1 [K08331]
  atg13 (111974011): autophagy-related protein 13 isoform X1 [K08331]
  becn1 (111977732): beclin [K08334]
  atg12 (111964835): ubiquitin-like protein ATG12 [K08336]
  atg7 (112078150): ubiquitin-like modifier-activating enzyme ATG7 [K08337]
  gabarapa (111950885): gamma-aminobutyric acid receptor-associated protein [K08341]
  gabarapl2 (111953112): gamma-aminobutyric acid receptor-associated protein-like 2 [K08341]
  111954890: gamma-aminobutyric acid receptor-associated protein [K08341]
  111958903: gamma-aminobutyric acid receptor-associated protein-like 1 [K08341]
  111960323: gamma-aminobutyric acid receptor-associated protein [K08341]
  112075337: gamma-aminobutyric acid receptor-associated protein-like 1 [K08341]
  111951141: cysteine protease ATG4A [K08342; EC 3.4.22.-]
  111964379: cysteine protease ATG4A-like isoform X1 [K08342; EC 3.4.22.-]
  atg4c (111975759): cysteine protease ATG4C [K08342; EC 3.4.22.-]
  111981136: LOW QUALITY PROTEIN: cysteine protease ATG4D [K08342; EC 3.4.22.-]
  112069615: LOW QUALITY PROTEIN: cysteine protease ATG4D-like [K08342; EC 3.4.22.-]
  112070390: cysteine protease ATG4B-like [K08342; EC 3.4.22.-]
  atg4b (112074896): cysteine protease ATG4B-like [K08342; EC 3.4.22.-]
  112077676: cysteine protease ATG4D-like [K08342; EC 3.4.22.-]
  atg3 (111981181): LOW QUALITY PROTEIN: ubiquitin-like-conjugating enzyme ATG3 [K08343]
  111950627: immunoglobulin-binding protein 1 [K17606]
  igbp1 (111981019): immunoglobulin-binding protein 1 [K17606]
  atg10 (111963884): ubiquitin-like-conjugating enzyme ATG10 [K17888]
  atg16l1 (111982655): autophagy-related protein 16-1 [K17890]
  111980786: autophagy-related protein 101 [K19730]

This pathway is Autophagy - other - Salvelinus sp. IW2-2015 (Arctic char).
KEGG pathway salp04136
Class: Cellular Processes > Transport and catabolism
